Organism: Lotus japonicus
Source: MapMan bin assignment (MapMan store resource 543)

Genes assigned to this bin (1):
- lotjagi4g1v0404100

MapMan bin: Cellular respiration > oxidative phosphorylation > ATP synthase complex > membrane MF0 subcomplex > subunit 24kDa/FAd
Identifier: 2.4.6.1.10
Parent bin: Cellular respiration > oxidative phosphorylation > ATP synthase complex > membrane MF0 subcomplex
